FMN biosynthesis in Liquorilactobacillus hordei DSM 19519

Class: Cofactor biosynthesis. Proteins placed by automatic annotation (unreviewed entries).

Sub-pathway: FMN from riboflavin (ATP route)
Step 1 of 1: riboflavin kinase (EC 2.7.1.26); FAD synthase (EC 2.7.7.2). Genes: FC92_GL000083 (A0A0R1MT88)
  riboflavin + ATP = FMN + ADP + H(+) [RHEA:14357]
  FMN + ATP + H(+) = FAD + diphosphate [RHEA:17237]
